# Lipid metabolism > lipid trafficking > endoplasmic reticulum-plastid lipid transfer > lipid trafficking cofactor (TGD5)

Organism: Phyllostachys edulis
Source: MapMan bin assignment (PLAZA 5.0)

Genes assigned to this bin (1):
- PH02Gene11121

Identifier: 5.8.2.4
Parent bin: Lipid metabolism > lipid trafficking > endoplasmic reticulum-plastid lipid transfer
